Organism: Pseudomonas tritici. Proteins placed by automatic annotation (unreviewed entries).

Member: anhydro-N-acetylmuramic acid kinase (EC 2.7.1.170). Genes: anmK (HU722_0026745, A0A8H9YTJ4)
  1,6-anhydro-N-acetyl-beta-muramate + ATP + H2O = N-acetyl-D-muramate 6-phosphate + ADP + H(+) [RHEA:24952]

Pathway: 1,6-anhydro-N-acetylmuramate degradation (amino-sugar metabolism) in Pseudomonas tritici.
